Pathway: Glycine, serine and threonine metabolism - Ruminococcus gauvreauii
KEGG pathway rgv00260
Organism: Ruminococcus gauvreauii (Prokaryotes > Bacteria > Clostridia > Ruminococcus)
Projected from a reference pathway through KEGG orthologs, so not all of it need apply to this organism.
Class: Metabolism > Amino acid metabolism

Serine is derived from 3-phospho-D-glycerate, an intermediate of glycolysis, and glycine is derived from serine. Threonine is an essential amino acid, which animals cannot synthesize. In bacteria and plants, threonine is derived from aspartate.

## Threonine biosynthesis, aspartate => homoserine => threonine (module M00018, partly present)
(1) L-Aspartate => 4-Phospho-L-aspartate. ATP + L-Aspartate <=> ADP + 4-Phospho-L-aspartate (R00480, EC 2.7.2.4). Catalysed by aspartate kinase: NQ502_02880.
(2) 4-Phospho-L-aspartate => L-Aspartate 4-semialdehyde. L-Aspartate 4-semialdehyde + Orthophosphate + NADP+ <=> 4-Phospho-L-aspartate + NADPH + H+ (R02291, EC 1.2.1.11). Catalysed by aspartate-semialdehyde dehydrogenase: asd (NQ502_18310).
(3) L-Aspartate 4-semialdehyde <=> L-Homoserine. L-Homoserine + NAD+ <=> L-Aspartate 4-semialdehyde + NADH + H+ (R01773, EC 1.1.1.3). Catalysed by homoserine dehydrogenase: NQ502_06195. Alternatively: L-Homoserine + NADP+ <=> L-Aspartate 4-semialdehyde + NADPH + H+ (R01775, EC 1.1.1.3). Catalysed by homoserine dehydrogenase: NQ502_06195.
(4) L-Homoserine => O-Phospho-L-homoserine. Reaction R01771. No gene is listed for this step.
(5) O-Phospho-L-homoserine => L-Threonine. O-Phospho-L-homoserine + H2O <=> L-Threonine + Orthophosphate (R01466, EC 4.2.3.1). Catalysed by threonine synthase: thrC (NQ502_18520).

## Serine biosynthesis, glycerate-3P => serine (module M00020, partly present)
(1) 3-Phospho-D-glycerate <=> 3-Phosphonooxypyruvate. 3-Phospho-D-glycerate + NAD+ <=> 3-Phosphonooxypyruvate + NADH + H+ (R01513, EC 1.1.1.95). Catalysed by D-3-phosphoglycerate dehydrogenase / 2-oxoglutarate reductase: NQ502_18070.
(2) 3-Phosphonooxypyruvate <=> O-Phospho-L-serine. O-Phospho-L-serine + 2-Oxoglutarate <=> 3-Phosphonooxypyruvate + L-Glutamate (R04173, EC 2.6.1.52). Catalysed by phosphoserine aminotransferase: serC (NQ502_18065).
(3) O-Phospho-L-serine => L-Serine. Reaction R00582. No gene is listed for this step.

## Further reactions
- Glycine <=> L-Serine. 5,10-Methylenetetrahydrofolate + Glycine + H2O <=> Tetrahydrofolate + L-Serine (R00945, EC 2.1.2.1). Catalysed by glycine hydroxymethyltransferase: NQ502_04880.
- L-Serine => Pyruvate. L-Serine <=> Pyruvate + Ammonia (R00220, EC 4.3.1.19). Catalysed by threonine dehydratase: ilvA (NQ502_01655).
- Dihydrolipoylprotein => Lipoylprotein. Dihydrolipoylprotein + NAD+ <=> Lipoylprotein + NADH + H+ (R03815, EC 1.8.1.4). Catalysed by dihydrolipoyl dehydrogenase: lpdA (NQ502_13140).
- L-Threonine <=> Glycine. L-Threonine <=> Glycine + Acetaldehyde (R00751, EC 4.1.2.48). Catalysed by threonine aldolase: NQ502_09360.
- Glycine <=> L-Allothreonine. L-Allothreonine <=> Glycine + Acetaldehyde (R06171, EC 4.1.2.48). Catalysed by threonine aldolase: NQ502_09360.
- L-Threonine => 2-Oxobutanoate. L-Threonine <=> 2-Oxobutanoate + Ammonia (R00996, EC 4.3.1.19). Catalysed by threonine dehydratase: ilvA.
- L-Serine => Phosphatidylserine. CDP-diacylglycerol + L-Serine <=> CMP + Phosphatidylserine (R01800, EC 2.7.8.8). Catalysed by CDP-diacylglycerol---serine O-phosphatidyltransferase: NQ502_15530.
- L-Serine => L-Tryptophan. L-Serine + Indoleglycerol phosphate <=> L-Tryptophan + D-Glyceraldehyde 3-phosphate + H2O (R02722, EC 4.2.1.20). Catalysed by tryptophan synthase alpha chain: trpA (NQ502_16125); tryptophan synthase beta chain: trpB (NQ502_16120); tryptophan synthase beta chain: NQ502_05835.
- D-Glycerate <=> Hydroxypyruvate. D-Glycerate + NAD+ <=> Hydroxypyruvate + NADH + H+ (R01388, EC 1.1.1.29). Catalysed by glycerate dehydrogenase: NQ502_16690, NQ502_17605.
- D-Glycerate => 2-Phospho-D-glycerate. D-Glycerate + ATP <=> 2-Phospho-D-glycerate + ADP (R08572, EC 2.7.1.165). Catalysed by glycerate 2-kinase: NQ502_17615.
- 2-Phospho-D-glycerate <=> 3-Phospho-D-glycerate (R01518, EC 5.4.2.12). Catalysed by 2,3-bisphosphoglycerate-independent phosphoglycerate mutase: gpmI (NQ502_17860); 2,3-bisphosphoglycerate-independent phosphoglycerate mutase: NQ502_06190.
